D-glycero-D-manno-heptose 7-phosphate biosynthesis in Gimesia aquarii

Class: Carbohydrate biosynthesis. Proteins placed by automatic annotation (unreviewed entries).

Sub-pathway: D-glycero-alpha-D-manno-heptose 7-phosphate and D-glycero-beta-D-manno-heptose 7-phosphate from sedoheptulose 7-phosphate
Step 1 of 1: D-sedoheptulose-7-phosphate isomerase (EC 5.3.1.28). Genes: gmhA (V202x_52410, A0A517X2T3)
  2 D-sedoheptulose 7-phosphate = D-glycero-alpha-D-manno-heptose 7-phosphate + D-glycero-beta-D-manno-heptose 7-phosphate [RHEA:27489]
